One subsystem of Path2Models BMID000000141266, a genome-scale metabolic model of Candida glabrata (strain ATCC 2001 / CBS 138 / JCM 3761 / NBRC 0622 / NRRL Y-65): 11 reactions and 12 genes.
The model assigns no subsystems; reactions are grouped by the KEGG pathway of their KEGG reaction, so a group may be only a fragment of its pathway. Arrows are two-way because the pipeline did not curate directions.

reaction | equation | compartment | EC | gene rule | PMID
N-Carbamoyl-beta-alanine amidohydrolase | 2 H(+) + H2O + N-carbamoyl-beta-alaninate ⇌ CO(2) + beta-alanine zwitterion + NH4(+) | intracellular | 3.5.1.6 | CAGL0L05588g | -
beta-alanine:2-oxoglutarate aminotransferase | 3-oxopropanoate + L-glutamate ⇌ beta-alanine zwitterion + 2-oxoglutarate | intracellular | 2.6.1.19, 2.6.1.55 | CAGL0D04026g | -
(R)-Pantoate:beta-alanine ligase (AMP-forming) | H(+) + diphosphate(3-) + AMP + (R)-pantothenate ⇌ beta-alanine zwitterion + ATP + (R)-pantoate | intracellular | 6.3.2.1 | CAGL0H06523g | -
L-aspartate 1-carboxy-lyase (beta-alanine-forming) | H(+) + L-aspartate(1-) ⇌ CO(2) + beta-alanine zwitterion | intracellular | 4.1.1.11, 4.1.1.15 | CAGL0H02585g | -
3-aminopropanal:NAD+ oxidoreductase | H2O + 3-ammoniopropanal + NAD(+) ⇌ 2 H(+) + NADH(2-) + beta-alanine zwitterion | intracellular | 1.2.1.-, 1.2.1.19, 1.2.1.3, 1.2.1.5, 1.2.1.8 | CAGL0D06688g or CAGL0H05137g or CAGL0J03212g or CAGL0F07777g | -
L-Alanine:3-oxopropanoate aminotransferase | 3-oxopropanoate + L-alanine zwitterion ⇌ beta-alanine zwitterion + pyruvate | intracellular | 2.6.1.18 | CAGL0D04026g | -
4-aminobutanal:NAD+ 1-oxidoreductase | H2O + 4-ammoniobutanal + NAD(+) ⇌ 2 H(+) + NADH(2-) + 4-aminobutanoate | intracellular | 1.2.1.-, 1.2.1.19, 1.2.1.3 | CAGL0D06688g or CAGL0H05137g or CAGL0J03212g | -
S-adenosylmethioninamine:spermidine 3-aminopropyltransferase | H(+) + 5'-S-methyl-5'-thioadenosine + spermine(4+) ⇌ spermidine(3+) + S-adenosylmethioninaminium | intracellular | 2.5.1.16, 2.5.1.22 | CAGL0M04609g or CAGL0D01408g | -
spermidine:oxygen oxidoreductase (spermidine-forming) | H2O + dioxygen + spermine(4+) ⇌ spermidine(3+) + hydrogen peroxide + 3-ammoniopropanal | intracellular | 1.5.3.13, 1.5.3.16, 1.5.3.17 | CAGL0M07612g | -
spermidine:oxygen oxidoreductase (3-aminopropanal-forming) | putrescine + hydrogen peroxide + 3-ammoniopropanal ⇌ spermidine(3+) + H2O + dioxygen | intracellular | 1.5.3.13, 1.5.3.17 | CAGL0M07612g | -
R03158 | H(+) + CoA + 3-hydroxypropanoate ⇌ 3-hydroxypropanoyl-CoA(4-) + H2O | intracellular | 3.1.2.4 | CAGL0K11968g | -

Genes: CAGL0L05588g, CAGL0M04609g, CAGL0D01408g, CAGL0D06688g, CAGL0H05137g, CAGL0J03212g, CAGL0K11968g, CAGL0D04026g, CAGL0H06523g, CAGL0H02585g, CAGL0F07777g, CAGL0M07612g

Subsystem: beta-Alanine metabolism